(R)-mevalonate biosynthesis in Drosophila navojoa

Class: Metabolic intermediate biosynthesis. Proteins placed by automatic annotation (unreviewed entries).

Sub-pathway: (R)-mevalonate from acetyl-CoA
Step 2 of 3: hydroxymethylglutaryl-CoA synthase (EC 2.3.3.10). Genes: AWZ03_002821 (A0A484BRJ1)
  acetoacetyl-CoA + acetyl-CoA + H2O = (3S)-3-hydroxy-3-methylglutaryl-CoA + CoA + H(+) [RHEA:10188]
Step 3 of 3: hydroxymethylglutaryl-CoA reductase (NADPH) (EC 1.1.1.34). Genes: AWZ03_005981 (A0A484BH13)
  (R)-mevalonate + 2 NADP(+) + CoA = (3S)-3-hydroxy-3-methylglutaryl-CoA + 2 NADPH + 2 H(+) [RHEA:15989]
